L-threonine degradation via oxydo-reductase pathway in Flavobacterium rivulicola

Class: Amino-acid degradation. Proteins placed by automatic annotation (unreviewed entries).

Sub-pathway: glycine from L-threonine
Step 2 of 2: glycine C-acetyltransferase (EC 2.3.1.29). Genes: kbl (HKT18_03155, A0A7Y3VYB0)
  glycine + acetyl-CoA = (2S)-2-amino-3-oxobutanoate + CoA [RHEA:20736]
